Organism: Brassica oleracea
Source: PlantRegMap (part 1 of 3)

Genes with the motif in their promoter (3873):
LOC106292200, LOC106292221, LOC106292271, LOC106292311, LOC106292331, LOC106292364, LOC106292383, LOC106292446, LOC106292465, LOC106292482, LOC106292545, LOC106292554, LOC106292565, LOC106292570, LOC106292576, LOC106292581, LOC106292597, LOC106292599, LOC106292615, LOC106292625, LOC106292631, LOC106292650, LOC106292653, LOC106292679, LOC106292690,
LOC106292693, LOC106292698, LOC106292702, LOC106292711, LOC106292718, LOC106292721, LOC106292723, LOC106292737, LOC106292740, LOC106292764, LOC106292765, LOC106292767, LOC106292773, LOC106292777, LOC106292779, LOC106292800, LOC106292806, LOC106292819, LOC106292824, LOC106292826, LOC106292832, LOC106292842, LOC106292843, LOC106292847, LOC106292855,
LOC106292878, LOC106292889, LOC106292893, LOC106292904, LOC106292920, LOC106292921, LOC106292922, LOC106292923, LOC106292933, LOC106292950, LOC106292958, LOC106292965, LOC106292979, LOC106292983, LOC106292984, LOC106292995, LOC106292999, LOC106293001, LOC106293002, LOC106293003, LOC106293019, LOC106293021, LOC106293029, LOC106293051, LOC106293067,
LOC106293072, LOC106293094, LOC106293098, LOC106293109, LOC106293113, LOC106293143, LOC106293157, LOC106293174, LOC106293175, LOC106293187, LOC106293207, LOC106293220, LOC106293221, LOC106293225, LOC106293235, LOC106293245, LOC106293254, LOC106293262, LOC106293287, LOC106293300, LOC106293312, LOC106293322, LOC106293330, LOC106293350, LOC106293355,
LOC106293398, LOC106293399, LOC106293407, LOC106293410, LOC106293415, LOC106293423, LOC106293426, LOC106293428, LOC106293438, LOC106293452, LOC106293462, LOC106293503, LOC106293515, LOC106293534, LOC106293536, LOC106293538, LOC106293544, LOC106293549, LOC106293555, LOC106293558, LOC106293576, LOC106293595, LOC106293602, LOC106293615, LOC106293617,
LOC106293657, LOC106293660, LOC106293702, LOC106293715, LOC106293721, LOC106293734, LOC106293762, LOC106293769, LOC106293785, LOC106293786, LOC106293819, LOC106293830, LOC106293842, LOC106293867, LOC106293868, LOC106293876, LOC106293936, LOC106293937, LOC106293965, LOC106293969, LOC106293986, LOC106293996, LOC106293998, LOC106294044, LOC106294050,
LOC106294065, LOC106294074, LOC106294094, LOC106294101, LOC106294104, LOC106294115, LOC106294117, LOC106294141, LOC106294156, LOC106294193, LOC106294196, LOC106294203, LOC106294208, LOC106294211, LOC106294212, LOC106294234, LOC106294235, LOC106294241, LOC106294247, LOC106294256, LOC106294262, LOC106294300, LOC106294386, LOC106294391, LOC106294394,
LOC106294403, LOC106294439, LOC106294440, LOC106294441, LOC106294445, LOC106294460, LOC106294490, LOC106294522, LOC106294542, LOC106294585, LOC106294595, LOC106294618, LOC106294619, LOC106294620, LOC106294628, LOC106294629, LOC106294653, LOC106294667, LOC106294676, LOC106294691, LOC106294693, LOC106294694, LOC106294706, LOC106294737, LOC106294739,
LOC106294741, LOC106294742, LOC106294757, LOC106294768, LOC106294774, LOC106294776, LOC106294779, LOC106294803, LOC106294817, LOC106294829, LOC106294845, LOC106294852, LOC106294875, LOC106294922, LOC106294933, LOC106294947, LOC106294971, LOC106294972, LOC106294988, LOC106295004, LOC106295007, LOC106295009, LOC106295015, LOC106295025, LOC106295026,
LOC106295035, LOC106295037, LOC106295044, LOC106295054, LOC106295066, LOC106295067, LOC106295075, LOC106295077, LOC106295092, LOC106295100, LOC106295117, LOC106295124, LOC106295134, LOC106295139, LOC106295142, LOC106295149, LOC106295166, LOC106295172, LOC106295179, LOC106295187, LOC106295198, LOC106295214, LOC106295222, LOC106295246, LOC106295254,
LOC106295257, LOC106295301, LOC106295303, LOC106295304, LOC106295312, LOC106295327, LOC106295345, LOC106295346, LOC106295347, LOC106295356, LOC106295357, LOC106295366, LOC106295374, LOC106295376, LOC106295406, LOC106295413, LOC106295433, LOC106295437, LOC106295441, LOC106295489, LOC106295493, LOC106295526, LOC106295528, LOC106295552, LOC106295558,
LOC106295567, LOC106295569, LOC106295572, LOC106295589, LOC106295603, LOC106295618, LOC106295625, LOC106295637, LOC106295640, LOC106295649, LOC106295654, LOC106295661, LOC106295663, LOC106295666, LOC106295676, LOC106295678, LOC106295693, LOC106295694, LOC106295746, LOC106295794, LOC106295805, LOC106295814, LOC106295828, LOC106295831, LOC106295841,
LOC106295842, LOC106295843, LOC106295847, LOC106295851, LOC106295862, LOC106295870, LOC106295908, LOC106295932, LOC106295936, LOC106295945, LOC106295948, LOC106295952, LOC106296023, LOC106296025, LOC106296026, LOC106296028, LOC106296040, LOC106296043, LOC106296045, LOC106296048, LOC106296055, LOC106296057, LOC106296063, LOC106296088, LOC106296103,
LOC106296110, LOC106296128, LOC106296130, LOC106296145, LOC106296147, LOC106296163, LOC106296183, LOC106296237, LOC106296241, LOC106296254, LOC106296261, LOC106296276, LOC106296299, LOC106296305, LOC106296327, LOC106296336, LOC106296339, LOC106296344, LOC106296365, LOC106296375, LOC106296388, LOC106296393, LOC106296399, LOC106296411, LOC106296417,
LOC106296431, LOC106296450, LOC106296451, LOC106296453, LOC106296493, LOC106296500, LOC106296510, LOC106296514, LOC106296519, LOC106296520, LOC106296526, LOC106296534, LOC106296547, LOC106296556, LOC106296563, LOC106296569, LOC106296571, LOC106296589, LOC106296591, LOC106296628, LOC106296702, LOC106296706, LOC106296711, LOC106296741, LOC106296744,
LOC106296748, LOC106296758, LOC106296770, LOC106296781, LOC106296788, LOC106296796, LOC106296801, LOC106296804, LOC106296817, LOC106296819, LOC106296824, LOC106296825, LOC106296829, LOC106296830, LOC106296844, LOC106296847, LOC106296855, LOC106296859, LOC106296868, LOC106296872, LOC106296874, LOC106296880, LOC106296882, LOC106296883, LOC106296894,
LOC106296897, LOC106296898, LOC106296907, LOC106296931, LOC106296932, LOC106296933, LOC106296936, LOC106296943, LOC106296949, LOC106296952, LOC106296961, LOC106296978, LOC106296984, LOC106296985, LOC106296988, LOC106297002, LOC106297014, LOC106297016, LOC106297021, LOC106297024, LOC106297031, LOC106297035, LOC106297049, LOC106297060, LOC106297067,
LOC106297080, LOC106297089, LOC106297090, LOC106297094, LOC106297131, LOC106297140, LOC106297166, LOC106297168, LOC106297175, LOC106297180, LOC106297187, LOC106297193, LOC106297197, LOC106297246, LOC106297275, LOC106297331, LOC106297356, LOC106297368, LOC106297505, LOC106297512, LOC106297522, LOC106297552, LOC106297555, LOC106297607, LOC106297641,
LOC106297664, LOC106297666, LOC106297709, LOC106297710, LOC106297728, LOC106297737, LOC106297739, LOC106297792, LOC106297802, LOC106297805, LOC106297811, LOC106297818, LOC106297832, LOC106297845, LOC106297903, LOC106297905, LOC106297938, LOC106297988, LOC106297997, LOC106298002, LOC106298074, LOC106298080, LOC106298081, LOC106298087, LOC106298090,
LOC106298124, LOC106298131, LOC106298148, LOC106298161, LOC106298201, LOC106298222, LOC106298244, LOC106298254, LOC106298262, LOC106298264, LOC106298271, LOC106298291, LOC106298299, LOC106298326, LOC106298342, LOC106298355, LOC106298370, LOC106298378, LOC106298380, LOC106298407, LOC106298420, LOC106298425, LOC106298462, LOC106298466, LOC106298492,
LOC106298493, LOC106298527, LOC106298530, LOC106298531, LOC106298533, LOC106298537, LOC106298540, LOC106298541, LOC106298550, LOC106298551, LOC106298557, LOC106298579, LOC106298597, LOC106298623, LOC106298626, LOC106298627, LOC106298646, LOC106298664, LOC106298678, LOC106298694, LOC106298730, LOC106298768, LOC106298772, LOC106298780, LOC106298805,
LOC106298829, LOC106298847, LOC106298859, LOC106298864, LOC106298876, LOC106298885, LOC106298934, LOC106298936, LOC106298938, LOC106298955, LOC106298976, LOC106298981, LOC106299000, LOC106299002, LOC106299006, LOC106299012, LOC106299031, LOC106299039, LOC106299053, LOC106299057, LOC106299106, LOC106299109, LOC106299116, LOC106299142, LOC106299158,
LOC106299172, LOC106299175, LOC106299188, LOC106299194, LOC106299217, LOC106299237, LOC106299251, LOC106299253, LOC106299267, LOC106299272, LOC106299274, LOC106299315, LOC106299333, LOC106299335, LOC106299336, LOC106299349, LOC106299357, LOC106299360, LOC106299363, LOC106299372, LOC106299389, LOC106299400, LOC106299410, LOC106299412, LOC106299418,
LOC106299444, LOC106299470, LOC106299475, LOC106299480, LOC106299502, LOC106299506, LOC106299521, LOC106299524, LOC106299530, LOC106299540, LOC106299574, LOC106299584, LOC106299595, LOC106299606, LOC106299625, LOC106299644, LOC106299681, LOC106299682, LOC106299691, LOC106299702, LOC106299703, LOC106299708, LOC106299709, LOC106299738, LOC106299740,
LOC106299753, LOC106299773, LOC106299776, LOC106299778, LOC106299783, LOC106299795, LOC106299800, LOC106299821, LOC106299868, LOC106299879, LOC106299882, LOC106299886, LOC106299897, LOC106299924, LOC106299926, LOC106299927, LOC106299953, LOC106299964, LOC106299968, LOC106299983, LOC106299984, LOC106299986, LOC106299998, LOC106300010, LOC106300030,
LOC106300031, LOC106300032, LOC106300035, LOC106300037, LOC106300044, LOC106300130, LOC106300145, LOC106300148, LOC106300153, LOC106300160, LOC106300179, LOC106300182, LOC106300185, LOC106300193, LOC106300194, LOC106300201, LOC106300204, LOC106300211, LOC106300213, LOC106300216, LOC106300217, LOC106300228, LOC106300240, LOC106300241, LOC106300244,
LOC106300246, LOC106300259, LOC106300261, LOC106300291, LOC106300300, LOC106300312, LOC106300337, LOC106300363, LOC106300370, LOC106300386, LOC106300387, LOC106300406, LOC106300424, LOC106300433, LOC106300439, LOC106300452, LOC106300459, LOC106300466, LOC106300469, LOC106300470, LOC106300516, LOC106300523, LOC106300549, LOC106300550, LOC106300565,
LOC106300566, LOC106300570, LOC106300574, LOC106300595, LOC106300656, LOC106300659, LOC106300672, LOC106300674, LOC106300676, LOC106300677, LOC106300708, LOC106300716, LOC106300717, LOC106300727, LOC106300729, LOC106300739, LOC106300740, LOC106300741, LOC106300745, LOC106300749, LOC106300757, LOC106300768, LOC106300805, LOC106300807, LOC106300810,
LOC106300813, LOC106300816, LOC106300827, LOC106300831, LOC106300833, LOC106300836, LOC106300846, LOC106300851, LOC106300862, LOC106300913, LOC106300922, LOC106300943, LOC106300956, LOC106300957, LOC106300973, LOC106300976, LOC106301027, LOC106301046, LOC106301049, LOC106301062, LOC106301063, LOC106301069, LOC106301071, LOC106301078, LOC106301085,
LOC106301087, LOC106301093, LOC106301095, LOC106301101, LOC106301102, LOC106301108, LOC106301121, LOC106301143, LOC106301149, LOC106301204, LOC106301210, LOC106301216, LOC106301217, LOC106301231, LOC106301236, LOC106301241, LOC106301246, LOC106301263, LOC106301281, LOC106301294, LOC106301300, LOC106301326, LOC106301336, LOC106301351, LOC106301368,
LOC106301372, LOC106301373, LOC106301378, LOC106301417, LOC106301435, LOC106301441, LOC106301467, LOC106301513, LOC106301518, LOC106301530, LOC106301561, LOC106301584, LOC106301601, LOC106301607, LOC106301611, LOC106301612, LOC106301646, LOC106301650, LOC106301681, LOC106301742, LOC106301744, LOC106301748, LOC106301794, LOC106301805, LOC106301817,
LOC106301818, LOC106301843, LOC106301883, LOC106301888, LOC106301903, LOC106301914, LOC106301931, LOC106301940, LOC106301958, LOC106301969, LOC106301983, LOC106301985, LOC106301988, LOC106302016, LOC106302017, LOC106302039, LOC106302045, LOC106302062, LOC106302068, LOC106302072, LOC106302080, LOC106302105, LOC106302117, LOC106302135, LOC106302146,
LOC106302163, LOC106302180, LOC106302212, LOC106302220, LOC106302224, LOC106302225, LOC106302237, LOC106302246, LOC106302251, LOC106302252, LOC106302269, LOC106302270, LOC106302271, LOC106302274, LOC106302307, LOC106302308, LOC106302349, LOC106302396, LOC106302397, LOC106302398, LOC106302406, LOC106302460, LOC106302474, LOC106302528, LOC106302535,
LOC106302580, LOC106302585, LOC106302656, LOC106302698, LOC106302729, LOC106302757, LOC106302821, LOC106302896, LOC106302897, LOC106302906, LOC106302941, LOC106302946, LOC106302991, LOC106303024, LOC106303030, LOC106303031, LOC106303037, LOC106303082, LOC106303122, LOC106303147, LOC106303165, LOC106303166, LOC106303191, LOC106303192, LOC106303226,
LOC106303253, LOC106303270, LOC106303308, LOC106303311, LOC106303320, LOC106303350, LOC106303355, LOC106303429, LOC106303480, LOC106303514, LOC106303536, LOC106303563, LOC106303589, LOC106303591, LOC106303593, LOC106303622, LOC106303636, LOC106303637, LOC106303698, LOC106303703, LOC106303709, LOC106303720, LOC106303733, LOC106303736, LOC106303740,
LOC106303750, LOC106303806, LOC106303807, LOC106303814, LOC106303822, LOC106303823, LOC106303825, LOC106303836, LOC106303852, LOC106303855, LOC106303859, LOC106303861, LOC106303884, LOC106303892, LOC106303907, LOC106303939, LOC106303943, LOC106303961, LOC106303967, LOC106303984, LOC106303987, LOC106303994, LOC106303996, LOC106303999, LOC106304079,
LOC106304080, LOC106304099, LOC106304124, LOC106304137, LOC106304139, LOC106304144, LOC106304148, LOC106304162, LOC106304205, LOC106304215, LOC106304224, LOC106304239, LOC106304240, LOC106304256, LOC106304258, LOC106304267, LOC106304282, LOC106304297, LOC106304317, LOC106304319, LOC106304326, LOC106304329, LOC106304338, LOC106304340, LOC106304345,
LOC106304358, LOC106304382, LOC106304388, LOC106304414, LOC106304433, LOC106304437, LOC106304473, LOC106304481, LOC106304495, LOC106304504, LOC106304509, LOC106304524, LOC106304528, LOC106304623, LOC106304628, LOC106304664, LOC106304692, LOC106304703, LOC106304708, LOC106304721, LOC106304722, LOC106304771, LOC106304776, LOC106304809, LOC106304829,
LOC106304845, LOC106304846, LOC106304858, LOC106304861, LOC106304868, LOC106304872, LOC106304881, LOC106304900, LOC106304909, LOC106304915, LOC106304918, LOC106304934, LOC106304951, LOC106304957, LOC106304958, LOC106304969, LOC106304976, LOC106304986, LOC106304993, LOC106305018, LOC106305047, LOC106305049, LOC106305068, LOC106305101, LOC106305155,
LOC106305177, LOC106305182, LOC106305194, LOC106305211, LOC106305247, LOC106305257, LOC106305260, LOC106305263, LOC106305264, LOC106305268, LOC106305292, LOC106305305, LOC106305330, LOC106305350, LOC106305354, LOC106305362, LOC106305364, LOC106305370, LOC106305396, LOC106305427, LOC106305436, LOC106305450, LOC106305481, LOC106305489, LOC106305501,
LOC106305509, LOC106305530, LOC106305566, LOC106305590, LOC106305605, LOC106305626, LOC106305638, LOC106305646, LOC106305694, LOC106305708, LOC106305728, LOC106305730, LOC106305747, LOC106305765, LOC106305769, LOC106305801, LOC106305806, LOC106305807, LOC106305826, LOC106305842, LOC106305843, LOC106305854, LOC106305856, LOC106305860, LOC106305864,
LOC106305890, LOC106305892, LOC106305904, LOC106305912, LOC106305926, LOC106305933, LOC106305953, LOC106305958, LOC106305964, LOC106305980, LOC106305997, LOC106306002, LOC106306014, LOC106306015, LOC106306027, LOC106306028, LOC106306038, LOC106306081, LOC106306130, LOC106306134, LOC106306162, LOC106306179, LOC106306185, LOC106306198, LOC106306205,
LOC106306252, LOC106306257, LOC106306261, LOC106306278, LOC106306281, LOC106306287, LOC106306308, LOC106306337, LOC106306341, LOC106306355, LOC106306377, LOC106306390, LOC106306421, LOC106306425, LOC106306438, LOC106306444, LOC106306449, LOC106306452, LOC106306455, LOC106306477, LOC106306506, LOC106306514, LOC106306563, LOC106306574, LOC106306585,
LOC106306602, LOC106306603, LOC106306605, LOC106306608, LOC106306612, LOC106306615, LOC106306620, LOC106306623, LOC106306668, LOC106306694, LOC106306702, LOC106306704, LOC106306709, LOC106306715, LOC106306722, LOC106306732, LOC106306735, LOC106306737, LOC106306755, LOC106306782, LOC106306790, LOC106306793, LOC106306794, LOC106306802, LOC106306821,
LOC106306822, LOC106306823, LOC106306851, LOC106306852, LOC106306856, LOC106306882, LOC106306887, LOC106306905, LOC106306914, LOC106306926, LOC106306929, LOC106306939, LOC106306952, LOC106306953, LOC106306968, LOC106306971, LOC106306977, LOC106306978, LOC106306987, LOC106306989, LOC106307000, LOC106307002, LOC106307037, LOC106307039, LOC106307043,
LOC106307066, LOC106307082, LOC106307088, LOC106307122, LOC106307145, LOC106307160, LOC106307162, LOC106307165, LOC106307190, LOC106307192, LOC106307200, LOC106307201, LOC106307235, LOC106307242, LOC106307246, LOC106307252, LOC106307272, LOC106307286, LOC106307294, LOC106307298, LOC106307340, LOC106307342, LOC106307358, LOC106307365, LOC106307370,
LOC106307380, LOC106307381, LOC106307386, LOC106307390, LOC106307400, LOC106307427, LOC106307446, LOC106307450, LOC106307460, LOC106307469, LOC106307472, LOC106307488, LOC106307503, LOC106307530, LOC106307534, LOC106307536, LOC106307546, LOC106307555, LOC106307565, LOC106307571, LOC106307579, LOC106307585, LOC106307619, LOC106307631, LOC106307632,
LOC106307638, LOC106307648, LOC106307669, LOC106307670, LOC106307671, LOC106307679, LOC106307682, LOC106307689, LOC106307695, LOC106307696, LOC106307714, LOC106307717, LOC106307725, LOC106307741, LOC106307748, LOC106307754, LOC106307757, LOC106307763, LOC106307798, LOC106307811, LOC106307812, LOC106307813, LOC106307816, LOC106307821, LOC106307832,
LOC106307852, LOC106307861, LOC106307873, LOC106307878, LOC106307884, LOC106307886, LOC106307895, LOC106307903, LOC106307919, LOC106307939, LOC106307953, LOC106307968, LOC106307972, LOC106308015, LOC106308021, LOC106308037, LOC106308038, LOC106308046, LOC106308060, LOC106308094, LOC106308099, LOC106308133, LOC106308188, LOC106308216, LOC106308276,
LOC106308289, LOC106308305, LOC106308308, LOC106308311, LOC106308314, LOC106308322, LOC106308343, LOC106308360, LOC106308369, LOC106308407, LOC106308422, LOC106308424, LOC106308487, LOC106308525, LOC106308528, LOC106308556, LOC106308615, LOC106308642, LOC106308660, LOC106308679, LOC106308691, LOC106308724, LOC106308760, LOC106308768, LOC106308786,
LOC106308794, LOC106308795, LOC106308858, LOC106308870, LOC106308893, LOC106308903, LOC106308997, LOC106309012, LOC106309018, LOC106309025, LOC106309091, LOC106309109, LOC106309111, LOC106309150, LOC106309154, LOC106309170, LOC106309179, LOC106309214, LOC106309221, LOC106309255, LOC106309308, LOC106309329, LOC106309348, LOC106309370, LOC106309389,
LOC106309479, LOC106309492, LOC106309495, LOC106309500, LOC106309518, LOC106309531, LOC106309535, LOC106309539, LOC106309547, LOC106309563, LOC106309567, LOC106309572, LOC106309573, LOC106309582, LOC106309600, LOC106309606, LOC106309607, LOC106309608, LOC106309615, LOC106309628, LOC106309632, LOC106309635, LOC106309668, LOC106309672, LOC106309710

Regulon: LOC106337498 targets
